Polypeptide chain elongation in Bifidobacterium samirii

Class: Protein biosynthesis. Proteins placed by automatic annotation (unreviewed entries).

Other members. Genes: efp (D2E24_1822, A0A430FGU5)
